# Thiamine metabolism - Pseudomonas hormoni
KEGG pathway phom00730
Organism: Pseudomonas hormoni (Prokaryotes > Bacteria > other Gammaproteobacteria > Pseudomonas)
The steps and any description are KEGG's general ones. This genome's genes are matched to them by orthology.
Only part of this genome's gene assignments is listed here.
Class: Metabolism > Metabolism of cofactors and vitamins

[Thiamine biosynthesis, prokaryotes, AIR (+ DXP/glycine) => TMP/TPP (module M00895, partly present)]
1) Sulfur-carrier protein => Adenylyl-[sulfur-carrier protein]. Reaction R07459.
2) Adenylyl-[sulfur-carrier protein] => Thiocarboxy-[sulfur-carrier protein]. [Enzyme]-S-sulfanylcysteine + Adenylyl-[sulfur-carrier protein] + Reduced acceptor <=> AMP + Thiocarboxy-[sulfur-carrier protein] + [Enzyme]-cysteine + Acceptor (R07461, EC 2.8.1.4). Catalysed by tRNA uracil 4-sulfurtransferase: thiI (KJF94_28265).
3) New starting compound: Glycine => Iminoglycine. Glycine + Oxygen <=> Iminoglycine + Hydrogen peroxide (R07463, EC 1.4.3.19). Catalysed by glycine oxidase: thiO (KJF94_22405).
4) 1-Deoxy-D-xylulose 5-phosphate + Iminoglycine + Thiocarboxy-[sulfur-carrier protein] => 2-[(2R,5Z)-2-Carboxy-4-methylthiazol-5(2H)-ylidene]ethyl phosphate. 1-Deoxy-D-xylulose 5-phosphate + Iminoglycine + Thiocarboxy-[sulfur-carrier protein] <=> 2-[(2R,5Z)-2-Carboxy-4-methylthiazol-5(2H)-ylidene]ethyl phosphate + Sulfur-carrier protein + 2 H2O (R10247, EC 2.8.1.10). Catalysed by thiazole synthase: KJF94_24770.
5) 2-[(2R,5Z)-2-Carboxy-4-methylthiazol-5(2H)-ylidene]ethyl phosphate => 2-(2-Carboxy-4-methylthiazol-5-yl)ethyl phosphate. Reaction R09977.
6) New starting compound: Aminoimidazole ribotide => 4-Amino-2-methyl-5-(phosphooxymethyl)pyrimidine. Aminoimidazole ribotide + S-Adenosyl-L-methionine <=> 4-Amino-2-methyl-5-(phosphooxymethyl)pyrimidine + 5'-Deoxyadenosine + L-Methionine + Formate + CO (R03472, EC 4.1.99.17). Catalysed by phosphomethylpyrimidine synthase: thiC (KJF94_29095).
7) 4-Amino-2-methyl-5-(phosphooxymethyl)pyrimidine => 4-Amino-5-hydroxymethyl-2-methylpyrimidine diphosphate. Reaction R04509.
8) 4-Amino-5-hydroxymethyl-2-methylpyrimidine diphosphate + 2-(2-Carboxy-4-methylthiazol-5-yl)ethyl phosphate => Thiamin monophosphate. 4-Amino-5-hydroxymethyl-2-methylpyrimidine diphosphate + 2-(2-Carboxy-4-methylthiazol-5-yl)ethyl phosphate <=> Thiamin monophosphate + Diphosphate + CO2 (R10712, EC 2.5.1.3). Catalysed by thiamine-phosphate pyrophosphorylase: thiE (KJF94_22880).
9) Thiamin monophosphate => Thiamin diphosphate. ATP + Thiamin monophosphate <=> ADP + Thiamin diphosphate (R00617, EC 2.7.4.16). Catalysed by thiamine-monophosphate kinase: thiL (KJF94_23205).

[Further reactions]
- Thiamin monophosphate => Thiamine. Thiamin monophosphate + H2O <=> Thiamine + Orthophosphate (R02135, EC 3.1.3.100). Catalysed by ribosome biogenesis GTPase / thiamine phosphate phosphatase: rsgA (KJF94_29205).
- 4-Amino-5-hydroxymethyl-2-methylpyrimidine diphosphate + 4-Methyl-5-(2-phosphooxyethyl)thiazole => Thiamin monophosphate. 4-Amino-5-hydroxymethyl-2-methylpyrimidine diphosphate + 4-Methyl-5-(2-phosphooxyethyl)thiazole <=> Diphosphate + Thiamin monophosphate (R03223, EC 2.5.1.3). Catalysed by thiamine-phosphate pyrophosphorylase: thiE.
- Thiamin diphosphate => Thiamin monophosphate. Thiamin diphosphate + H2O <=> Thiamin monophosphate + Orthophosphate (R00615, EC 3.6.1.-). Catalysed by ribosome biogenesis GTPase / thiamine phosphate phosphatase: rsgA.
- Thiamin diphosphate => Thiamin triphosphate. Thiamin diphosphate + ADP <=> Thiamin triphosphate + AMP (R11319, EC 2.7.4.3). Catalysed by adenylate kinase: adk (KJF94_02400).
- D-Glyceraldehyde 3-phosphate + Pyruvate => 1-Deoxy-D-xylulose 5-phosphate. Pyruvate + D-Glyceraldehyde 3-phosphate <=> 1-Deoxy-D-xylulose 5-phosphate + CO2 (R05636, EC 2.2.1.7). Catalysed by 1-deoxy-D-xylulose-5-phosphate synthase: dxs (KJF94_23170).
